Organism: Micromonas commoda
Source: MapMan bin assignment (PLAZA 5.0)

Regulatory factor (1):
MCO15G412

Regulatory factor (2):
MCO01G573 MCO14G495

MapMan bin: Photosynthesis > photophosphorylation > photosystem II > photosynthetic acclimation > thylakoid grana stacking
Identifier: 1.1.1.5.4
Parent bin: Photosynthesis > photophosphorylation > photosystem II > photosynthetic acclimation
Child terms with annotated genes: Photosynthesis > photophosphorylation > photosystem II > photosynthetic acclimation > thylakoid grana stacking > regulatory factor (RIQ) (1); Photosynthesis > photophosphorylation > photosystem II > photosynthetic acclimation > thylakoid grana stacking > regulatory factor (CURT) (2)
